MapMan bin: RNA processing > RNA modification > N6-threonylcarbamoylation > mitochondrial tRNA threonylcarbamoyl transferase
Species: Oryza sativa Kitaake
Database: MapMan bin assignment (PLAZA 5.0)
Identifier: 16.5.2.3
Parent bin: RNA processing > RNA modification > N6-threonylcarbamoylation

Genes assigned to this bin (1):
- OsKitaake12g130100
